Sterol Biosynthesis in Gramella flava JLT2011
Subsystem of EMBL GEMs Gramella flava JLT2011, a genome-scale metabolic model of Gramella flava JLT2011. It holds 3 reactions and 1 gene.
The model file names no subsystems; reactions are grouped by the subsystem or pathway that their identifiers have in BiGG, VMH, KEGG or MetaCyc, so a group may be only a fragment of its pathway.

1. Mevalonate kinase  atp (MEVK1), EC 2.7.1.36
   ATP + R Mevalonate → ADP + H+ + R 5 Phosphomevalonate  (cytosol)

2. Phosphomevalonate kinase (PMEVK), EC 2.7.4.2
   ATP + R 5 Phosphomevalonate → ADP + R 5 Diphosphomevalonate  (cytosol)

3. Diphosphomevalonate decarboxylase (DPMVD), EC 4.1.1.33
   ATP + R 5 Diphosphomevalonate → ADP + CO2 + Isopentenyl diphosphate + Phosphate  (cytosol)
   Genes: WP_083644279.1